# Aminobenzoate degradation - Flavobacterium enshiense
KEGG pathway feh00627
Organism: Flavobacterium enshiense (Prokaryotes > Bacteria > Bacteroidota > Flavobacterium)
Projected from a reference pathway through KEGG orthologs, so not all of it need apply to this organism.
Class: Metabolism > Xenobiotics biodegradation and metabolism

## Reactions
Anthranilate => Anthraniloyl-CoA. ATP + Anthranilate + CoA <=> AMP + Diphosphate + Anthraniloyl-CoA (R00982, EC 6.2.1.32). Catalysed by 2-aminobenzoate-CoA ligase: LZF87_10430.
Anthraniloyl-CoA => 2-Amino-5-oxocyclohex-1-enecarbonyl-CoA. Anthraniloyl-CoA + Oxygen + 2 NADH + 2 H+ <=> 2-Amino-5-oxocyclohex-1-enecarbonyl-CoA + H2O + 2 NAD+ (R03998, EC 1.14.13.40). Catalysed by anthraniloyl-CoA monooxygenase: LZF87_10435.
Anthraniloyl-CoA => 2-Amino-5-oxocyclohex-1-enecarbonyl-CoA. Anthraniloyl-CoA + Oxygen + 2 NADPH + 2 H+ <=> 2-Amino-5-oxocyclohex-1-enecarbonyl-CoA + H2O + 2 NADP+ (R03999, EC 1.14.13.40). Catalysed by anthraniloyl-CoA monooxygenase: LZF87_10435.
Benzonitrile => Benzoate. Benzonitrile + 2 H2O <=> Benzoate + Ammonia (R05591, EC 3.5.5.1). Catalysed by nitrilase: LZF87_10420.
